Type IV secretion system in Methanofollis aquaemaris N2F9704

Genome GCF_017357525.1 (Euryarchaeota); 1 of 18 orthologous groups present.

- VirB11, Type IV secretion system ATPase VirB11/Archaellum biosynthesis ATPase ArlI/FlaI (COG0630): RJ40_RS01150 (WP_265581516.1, 471 aa), RJ40_RS01665 (WP_265581615.1, 621 aa), RJ40_RS04320 (WP_265582129.1, 783 aa), RJ40_RS09130 (WP_265580546.1, 525 aa)
Not found in this genome: VirB1 (COG6031), VirB2 (COG3838), VirB3 (COG3702), VirB4 (COG3451), VirB5 (COG6032), VirB6 (COG3704), VirB7 (COG6033), VirB8 (COG3736), VirB9 (COG3504), VirB10 (COG2948), VirD2 (COG3843), VirD4 (COG3505), VirJ (COG3946), TraF (COG4959), TrbD (COG5268), TrbF (COG3701), TrbL (COG3846)
